A KEGG organism pathway
Organism: Prevotella fusca (Prokaryotes > Bacteria > Bacteroidota > Prevotella)
Derived from the reference map by orthology, which does not show that the pathway is active here.

Reaction sequence 1:
Step 1: Pantothenate => D-4'-Phosphopantothenate. ATP + Pantothenate <=> ADP + D-4'-Phosphopantothenate (R03018, EC 2.7.1.33). Catalysed by type II pantothenate kinase: ADJ77_09745.
Step 2: D-4'-Phosphopantothenate => (R)-4'-Phosphopantothenoyl-L-cysteine. CTP + D-4'-Phosphopantothenate + L-Cysteine <=> CMP + Diphosphate + (R)-4'-Phosphopantothenoyl-L-cysteine (R04231, EC 6.3.2.5). Catalysed by phosphopantothenoylcysteine decarboxylase / phosphopantothenate---cysteine ligase: ADJ77_03055.
Step 3: (R)-4'-Phosphopantothenoyl-L-cysteine => Pantetheine 4'-phosphate. (R)-4'-Phosphopantothenoyl-L-cysteine <=> Pantetheine 4'-phosphate + CO2 (R03269, EC 4.1.1.36). Catalysed by phosphopantothenoylcysteine decarboxylase / phosphopantothenate---cysteine ligase: ADJ77_03055.
Step 4: Pantetheine 4'-phosphate <=> Dephospho-CoA. ATP + Pantetheine 4'-phosphate <=> Diphosphate + Dephospho-CoA (R03035, EC 2.7.7.3). Catalysed by pantetheine-phosphate adenylyltransferase: ADJ77_06090.
Step 5: Dephospho-CoA => CoA. ATP + Dephospho-CoA <=> ADP + CoA (R00130, EC 2.7.1.24). Catalysed by dephospho-CoA kinase: ADJ77_01375.

Reaction sequence 2 (genes listed for only part of it):
Step 1: L-Valine <=> 3-Methyl-2-oxobutanoic acid. L-Valine + 2-Oxoglutarate <=> 3-Methyl-2-oxobutanoic acid + L-Glutamate (R01214, EC 2.6.1.42). Catalysed by branched-chain amino acid aminotransferase: ADJ77_02380.
Step 2: 3-Methyl-2-oxobutanoic acid => 2-Dehydropantoate. 5,10-Methylenetetrahydrofolate + 3-Methyl-2-oxobutanoic acid + H2O <=> Tetrahydrofolate + 2-Dehydropantoate (R01226, EC 2.1.2.11). Catalysed by 3-methyl-2-oxobutanoate hydroxymethyltransferase: ADJ77_10265.
Step 3: 2-Dehydropantoate <=> (R)-Pantoate. Reaction R02472. No gene is listed for this step.
Step 4: New starting compound: L-Aspartate => beta-Alanine. L-Aspartate <=> beta-Alanine + CO2 (R00489, EC 4.1.1.11). Catalysed by aspartate 1-decarboxylase: ADJ77_09195.
Step 5: (R)-Pantoate + beta-Alanine => Pantothenate. ATP + (R)-Pantoate + beta-Alanine <=> AMP + Diphosphate + Pantothenate (R02473, EC 6.3.2.1). Catalysed by pantoate--beta-alanine ligase: ADJ77_09200.

Further reactions:
- CoA + Apo-[acyl-carrier protein] => Acyl-carrier protein + Adenosine 3',5'-bisphosphate. CoA + Apo-[acyl-carrier protein] <=> Adenosine 3',5'-bisphosphate + Acyl-carrier protein (R01625, EC 2.7.8.-). Catalysed by 4'-phosphopantetheinyl transferase: ADJ77_03435.
- Pantetheine => Pantetheine 4'-phosphate. ATP + Pantetheine <=> ADP + Pantetheine 4'-phosphate (R02971, EC 2.7.1.33). Catalysed by type II pantothenate kinase: ADJ77_09745.
- N-((R)-Pantothenoyl)-L-cysteine => (R)-4'-Phosphopantothenoyl-L-cysteine. ATP + N-((R)-Pantothenoyl)-L-cysteine <=> ADP + (R)-4'-Phosphopantothenoyl-L-cysteine (R04391, EC 2.7.1.33). Catalysed by type II pantothenate kinase: ADJ77_09745.

The pathway described above: Pantothenate and CoA biosynthesis - Prevotella fusca
KEGG pathway pfus00770
Class: Metabolism > Metabolism of cofactors and vitamins

Modules complete in this genome:
- Coenzyme A biosynthesis, pantothenate => CoA (M00120)
